Pathway: ABC transporters - Pteropus vampyrus (large flying fox)
KEGG pathway pvp02010
Organism: Pteropus vampyrus (large flying fox) (Eukaryotes > Animals > Mammals > Chiroptera)
Projected from a reference pathway through KEGG orthologs, so not all of it need apply to this organism.
Class: Environmental Information Processing > Membrane transport

The ATP-binding cassette (ABC) transporters form one of the largest known protein families, and are widespread in bacteria, archaea, and eukaryotes. They couple ATP hydrolysis to active transport of a wide variety of substrates such as ions, sugars, lipids, sterols, peptides, proteins, and drugs. The structure of a prokaryotic ABC transporter usually consists of three components; typically two integral membrane proteins each having six transmembrane segments, two peripheral proteins that bind and hydrolyze ATP, and a periplasmic (or lipoprotein) substrate-binding protein. Many of the genes for the three components form operons as in fact observed in many bacterial and archaeal genomes. On the other hand, in a typical eukaryotic ABC transporter, the membrane spanning protein and the ATP-binding protein are fused, forming a multi-domain protein with the membrane-spanning domain (MSD) and the nucleotide-binding domain (NBD).

Genes
ABCC10 (105288472): multidrug resistance-associated protein 7 isoform X2 [K05674]
ABCC4 (105289035): multidrug resistance-associated protein 4 [K05673]
ABCD3 (105289130): ATP-binding cassette sub-family D member 3 [K05677; EC 7.6.2.4]
ABCA4 (105289165): retinal-specific ATP-binding cassette transporter [K05644]
ABCB9 (105289370): ATP-binding cassette sub-family B member 9 [K05656]
ABCG2 (105289619): ATP-binding cassette sub-family G member 2 [K05681]
ABCC1 (105290974): multidrug resistance-associated protein 1 [K05665; EC 7.6.2.3]
ABCC6 (105290975): multidrug resistance-associated protein 6 [K05669]
ABCB6 (105291043): ATP-binding cassette sub-family B member 6, mitochondrial [K05661]
ABCA12 (105291088): ATP-binding cassette sub-family A member 12 [K05646]
ABCB11 (105292035): bile salt export pump [K05664]
ABCG5 (105292930): ATP-binding cassette sub-family G member 5 [K05683]
ABCG8 (105292977): ATP-binding cassette sub-family G member 8 [K05684]
ABCD2 (105294104): ATP-binding cassette sub-family D member 2 [K05676; EC 7.6.2.4]
ABCB1 (105294787): multidrug resistance protein 1 isoform X1 [K05658; EC 7.6.2.2]
105294804: phosphatidylcholine translocator ABCB4 isoform X1 [K05659; EC 7.6.2.2]
ABCB5 (105294986): ATP-binding cassette sub-family B member 5 [K05660]
ABCA1 (105295342): ATP-binding cassette sub-family A member 1 isoform X3 [K05641]
ABCC3 (105295428): canalicular multispecific organic anion transporter 2 [K05667]
ABCA2 (105298609): ATP-binding cassette sub-family A member 2 isoform X1 [K05642]
ABCA5 (105298937): ATP-binding cassette sub-family A member 5 [K05648]
ABCA10 (105298938): LOW QUALITY PROTEIN: ATP-binding cassette sub-family A member 10 [K05652]
ABCA9 (105298939): ATP-binding cassette sub-family A member 9 [K05651]
ABCA6 (105298941): ATP-binding cassette sub-family A member 6 [K05649]
105298943: ATP-binding cassette sub-family A member 8 [K05650]
ABCD4 (105299266): LOW QUALITY PROTEIN: ATP-binding cassette sub-family D member 4 [K05678; EC 7.6.2.8]
ABCG1 (105300580): ATP-binding cassette sub-family G member 1 [K05679]
TAP1 (105300966): antigen peptide transporter 1 isoform X1 [K05653; EC 7.4.2.14]
TAP2 (105301037): antigen peptide transporter 2 [K05654; EC 7.4.2.14]
ABCA7 (105302242): ATP-binding cassette sub-family A member 7 isoform X5 [K05645]
ABCD1 (105302477): ATP-binding cassette sub-family D member 1 [K05675; EC 7.6.2.4]
ABCA3 (105303381): ATP-binding cassette sub-family A member 3 [K05643]
105303382: ATP-binding cassette sub-family A member 17-like [K05643]
ABCB8 (105303770): ATP-binding cassette sub-family B member 8, mitochondrial [K05655]
ABCC8 (105304230): LOW QUALITY PROTEIN: ATP-binding cassette sub-family C member 8 [K05032]
ABCC2 (105304615): canalicular multispecific organic anion transporter 1 [K05666]
ABCB7 (105305064): ATP-binding cassette sub-family B member 7, mitochondrial isoform X1 [K05662]
105306060: LOW QUALITY PROTEIN: ATP-binding cassette sub-family A member 3-like [K05643]
105306061: ATP-binding cassette sub-family A member 3-like [K05643]
ABCC9 (105306533): LOW QUALITY PROTEIN: ATP-binding cassette sub-family C member 9 [K05033]
ABCA13 (105306608): ATP-binding cassette sub-family A member 13 [K05647]
ABCC5 (105307185): multidrug resistance-associated protein 5 isoform X2 [K05668]
ABCC11 (105307231): LOW QUALITY PROTEIN: ATP-binding cassette sub-family C member 11 [K05671]
CFTR (105308468): cystic fibrosis transmembrane conductance regulator [K05031; EC 5.6.1.6]
ABCB10 (105308793): ATP-binding cassette sub-family B member 10, mitochondrial [K05657]
ABCG4 (105308863): ATP-binding cassette sub-family G member 4 isoform X2 [K05680]

Compounds on the reference map, across all species
Orthophosphate; L-Glutamate; D-Glucose; Heme; Manganese; Glycine; Zinc cation; L-Alanine; L-Lysine; L-Aspartate; Glutathione; Sulfate; L-Arginine; L-Glutamine; L-Serine; Copper; L-Ornithine; L-Phenylalanine; Urea; Nitrite; Sucrose; sn-Glycerol 3-phosphate; D-Fructose; Oligopeptide; Dipeptide; Choline; Glycerol; Biotin; D-Ribose; L-Leucine; Putrescine; L-Histidine; myo-Inositol; N-Acetyl-D-glucosamine; L-Proline; L-Amino acid; D-Mannose; Cobalt ion; D-Xylose; L-Valine; Cellobiose; L-Threonine; Maltose; Adenosine; Lactose; Nitrate; Taurine; Riboflavin; L-Arabinose; HCO3-; Nickel; Inosine; Uridine; Spermidine; Thiosulfate; Deoxyguanosine; D-Galacturonate; Lipopolysaccharide; Thiamine; Xylitol; Guanosine; Mannitol; L-Isoleucine; 5-Aminolevulinate; Pectate; Cytidine; Carnitine; L-Cystine; Raffinose; Erythritol; Deoxyuridine; Deoxyadenosine; Betaine; D-Sorbitol; D-Methionine; Phospholipid; Deoxycytidine; Choline sulfate; Cyclomaltodextrin; alpha,alpha-Trehalose; Orthophosphoric monoester; Hydroxyproline; Inositol 1-phosphate; 4-Trimethylammoniobutanoate; 4-Amino-5-hydroxymethyl-2-methylpyrimidine; Sodium cation; Cyanate; D-Allose; Phthalate; Xylobiose; Bacitracin; Chitobiose; Nopaline; D-Rhamnose; Xanthosine; Lipoprotein; Maltotriose; Maltodextrin; Oleandomycin; Isomaltotriose; Digalacturonate; 2-Aminoethylphosphonate; Galactose oligosaccharide; Methyl beta-D-galactoside; (E)-4-(Trimethylammonio)but-2-enoate; Octopine; Ciprofloxacin; Melibiose; Deoxyinosine; Vitamin B12; Fe(III)hydroxamate; Fe(III)dicitrate; Fe-enterobactin; Molybdate; Norfloxacin; Capsular polysaccharide; Lipo-oligosaccharide; Teichoic acid; Hemine; Sparfloxacin; Moxifloxacin; Polymyxin B; Colistin sulfate; Fe2+; Fe3+; Alkanesulfonate; Coelichelin; AI-2; Mannopine; Nickel(2+); N-Formyl-4-amino-5-aminomethyl-2-methylpyrimidine; alpha-1,5-L-Arabinobiose; alpha-1,5-L-Arabinotriose; alpha-1,5-L-Arabinotetraose; Aldotetraouronic acid; Tungstate; D-Galactofuranose; S-Methyl-L-cysteine; Maltotetraose
